A KEGG organism pathway
Organism: Variovorax sp. PMC12 (Prokaryotes > Bacteria > Betaproteobacteria > Variovorax)
The steps and any description are KEGG's general ones. This genome's genes are matched to them by orthology.

[Reaction sequence 1]
1) Acetyl-CoA <=> Acetyl phosphate. Acetyl-CoA + Orthophosphate <=> CoA + Acetyl phosphate (R00230, EC 2.3.1.8). Catalysed by phosphate acetyltransferase: C4F17_26350.
2) Acetyl phosphate <=> Acetate. ATP + Acetate <=> ADP + Acetyl phosphate (R00315, EC 2.7.2.1). Catalysed by acetate kinase: C4F17_26260, C4F17_29405.

[Further reactions]
  Sulfoacetaldehyde => Acetyl phosphate + Sulfite. Sulfoacetaldehyde + Orthophosphate <=> Acetyl phosphate + Sulfite (R05651, EC 2.3.3.15). Catalysed by sulfoacetaldehyde acetyltransferase: xsc (C4F17_26255).
  Taurine => Sulfoacetaldehyde. Taurine + H2O + 2 Ferricytochrome c <=> Sulfoacetaldehyde + Ammonia + 2 Ferrocytochrome c + 2 H+ (R01685, EC 1.4.2.-). Catalysed by taurine dehydrogenase small subunit: C4F17_31125; taurine dehydrogenase large subunit: C4F17_31120.
  Taurine => 5-L-Glutamyl-taurine. (5-L-Glutamyl)-peptide + Taurine <=> Peptide + 5-L-Glutamyl-taurine (R01687, EC 2.3.2.2). Catalysed by gamma-glutamyltranspeptidase / glutathione hydrolase: ggt (C4F17_00325), C4F17_12710, ggt (C4F17_26615), ggt (C4F17_28795).

The pathway described above: Taurine and hypotaurine metabolism - Variovorax sp. PMC12
KEGG pathway vam00430
Class: Metabolism > Metabolism of other amino acids

[Modules complete in this genome]
  Phosphate acetyltransferase-acetate kinase pathway, acetyl-CoA => acetate (M00579)
